Organism: Glacieibacterium frigidum. Proteins placed by automatic annotation (unreviewed entries).

Sub-pathway: (S)-tetrahydrodipicolinate from L-aspartate
Step 1 of 4: aspartate kinase (EC 2.7.2.4). Genes: FMM06_02490 (A0A552UFU2)
  L-aspartate + ATP = 4-phospho-L-aspartate + ADP [RHEA:23776]
Step 2 of 4: aspartate-semialdehyde dehydrogenase (EC 1.2.1.11). Genes: asd (FMM06_04500, A0A552UGW1)
  L-aspartate 4-semialdehyde + phosphate + NADP(+) = 4-phospho-L-aspartate + NADPH + H(+) [RHEA:24284]
Step 3 of 4: 4-hydroxy-tetrahydrodipicolinate synthase (EC 4.3.3.7). Genes: dapA (FMM06_06725, A0A552UI06)
  L-aspartate 4-semialdehyde + pyruvate = (2S,4S)-4-hydroxy-2,3,4,5-tetrahydrodipicolinate + H2O + H(+) [RHEA:34171]
Step 4 of 4: 4-hydroxy-tetrahydrodipicolinate reductase (EC 1.17.1.8). Genes: dapB (FMM06_11880, A0A552UAP2)
  (S)-2,3,4,5-tetrahydrodipicolinate + NAD(+) + H2O = (2S,4S)-4-hydroxy-2,3,4,5-tetrahydrodipicolinate + NADH + H(+) [RHEA:35323]
  (S)-2,3,4,5-tetrahydrodipicolinate + NADP(+) + H2O = (2S,4S)-4-hydroxy-2,3,4,5-tetrahydrodipicolinate + NADPH + H(+) [RHEA:35331]

Sub-pathway: LL-2,6-diaminopimelate from (S)-tetrahydrodipicolinate (succinylase route)
Step 1 of 3: 2,3,4,5-tetrahydropyridine-2,6-dicarboxylate N-succinyltransferase (EC 2.3.1.117). Genes: dapD (FMM06_13080, A0A552U8T5)
  (S)-2,3,4,5-tetrahydrodipicolinate + succinyl-CoA + H2O = (S)-2-succinylamino-6-oxoheptanedioate + CoA [RHEA:17325]
Step 3 of 3: succinyl-diaminopimelate desuccinylase (EC 3.5.1.18). Genes: dapE (FMM06_01870, A0A552UFL4)
  N-succinyl-(2S,6S)-2,6-diaminopimelate + H2O = (2S,6S)-2,6-diaminopimelate + succinate [RHEA:22608]

Sub-pathway: DL-2,6-diaminopimelate from LL-2,6-diaminopimelate
Step 1 of 1: diaminopimelate epimerase (EC 5.1.1.7). Genes: dapF (FMM06_03665, A0A552UGD9)
  (2S,6S)-2,6-diaminopimelate = meso-2,6-diaminopimelate [RHEA:15393]

Sub-pathway: L-lysine from DL-2,6-diaminopimelate
Step 1 of 1: diaminopimelate decarboxylase (EC 4.1.1.20). Genes: lysA (FMM06_14210, A0A552U9D9)
  meso-2,6-diaminopimelate + H(+) = L-lysine + CO2 [RHEA:15101]

Pathway: L-lysine biosynthesis via DAP pathway (amino-acid biosynthesis) in Glacieibacterium frigidum.
